Glycerol degradation via glycerol kinase pathway in Lepidothrix coronata

Class: Polyol metabolism. Proteins placed by automatic annotation (unreviewed entries).

Other members. Genes: GK5 (A0A6J0HTL3), GK (A0A6J0IS69)
